Drug metabolism - cytochrome P450 - Dendronephthya gigantea (soft corals)
KEGG pathway dgt00982
Organism: Dendronephthya gigantea (soft corals) (Eukaryotes > Animals > other Eumetazoa > Cnidarians)
Projected from a reference pathway through KEGG orthologs, so not all of it need apply to this organism.
Class: Metabolism > Xenobiotics biodegradation and metabolism

Reactions:
  Morphine (BAN) => Morphine-3-glucuronide. Morphine + UDP-glucuronate <=> Morphine-3-glucuronide + UDP (R08262, EC 2.4.1.17). Catalysed by glucuronosyltransferase: 114520724, 114520725, 114520726, 114520727, 114520728, 114523554, 114537783, 114537784, 114537939, 114537940.
  Morphine (BAN) => Morphine-6-glucuronide. Morphine + UDP-glucuronate <=> Morphine-6-glucuronide + UDP (R08263, EC 2.4.1.17). Catalysed by glucuronosyltransferase: 114520724, 114520725, 114520726, 114520727, 114520728, 114523554, 114537783, 114537784, 114537939, 114537940.
  Codeine (USP) => Codeine-6-glucuronide. UDP-glucuronate + Codeine <=> UDP + Codeine-6-glucuronide (R08261, EC 2.4.1.17). Catalysed by glucuronosyltransferase: 114520724, 114520725, 114520726, 114520727, 114520728, 114523554, 114537783, 114537784, 114537939, 114537940.
  Tamoxifen (INN) => Tamoxifen N-oxide. Tamoxifen + Oxygen + NADPH + H+ <=> Tamoxifen N-oxide + NADP+ + H2O (R08266, EC 1.14.13.8). Catalysed by dimethylaniline monooxygenase (N-oxide forming) / hypotaurine monooxygenase: 114520487, 114522166, 114523673, 114523674, 114523675, 114523677, 114523982, 114523983, 114523984, 114523992.
  Aldophosphamide => 4-Glutathionyl cyclophosphamide. Aldophosphamide + Glutathione <=> 4-Glutathionyl cyclophosphamide + H2O (R08280, EC 2.5.1.18). Catalysed by glutathione S-transferase: 114516418, 114517046, 114521470, 114521929, 114527606, 114531071, 114533704, 114538572; prostaglandin-H2 D-isomerase / glutathione transferase: 114524407, 114524451, 114524537, 114524539, 114524544; glutathione S-transferase kappa 1: 114518293; glutathione S-transferase P: 114527042.
  Aldophosphamide => Alcophosphamide. Aldophosphamide + NADH + H+ <=> Alcophosphamide + NAD+ (R08281, EC 1.1.1.1). Catalysed by S-(hydroxymethyl)glutathione dehydrogenase / alcohol dehydrogenase: 114525223.
  2-Phenyl-1,3-propanediol monocarbamate => 3-Carbamoyl-2-phenylpropionaldehyde. 2-Phenyl-1,3-propanediol monocarbamate + NAD+ <=> 3-Carbamoyl-2-phenylpropionaldehyde + NADH + H+ (R08306, EC 1.1.1.1). Catalysed by S-(hydroxymethyl)glutathione dehydrogenase / alcohol dehydrogenase: 114525223.
  4-Hydroxy-5-phenyltetrahydro-1,3-oxazin-2-one => 5-Phenyl-1,3-oxazinane-2,4-dione. 4-Hydroxy-5-phenyltetrahydro-1,3-oxazin-2-one + NAD+ <=> 5-Phenyl-1,3-oxazinane-2,4-dione + NADH + H+ (R08310, EC 1.1.1.1). Catalysed by S-(hydroxymethyl)glutathione dehydrogenase / alcohol dehydrogenase: 114525223.
  Didemethylcitalopram => Citalopram aldehyde. Didemethylcitalopram + H2O + Oxygen <=> Citalopram aldehyde + Ammonia + Hydrogen peroxide (R08348, EC 1.4.3.4). Catalysed by monoamine oxidase: 114524746, 114524747, 114524749, 114529174, 114543544.
  Demethylcitalopram => Citalopram aldehyde. Demethylcitalopram + Oxygen + H2O <=> Citalopram aldehyde + Methylamine + Hydrogen peroxide (R08347, EC 1.4.3.4). Catalysed by monoamine oxidase: 114524746, 114524747, 114524749, 114529174, 114543544.
  Citalopram (USP/INN) => Citalopram aldehyde. Citalopram + Oxygen + H2O <=> Citalopram aldehyde + Dimethylamine + Hydrogen peroxide (R08346, EC 1.4.3.4). Catalysed by monoamine oxidase: 114524746, 114524747, 114524749, 114529174, 114543544.
